Lipid A biosynthesis in Rippkaea orientalis PCC 8801

Genome GCF_000021805.1 (Cyanobacteriota); 4 of 9 orthologous groups present.

- LpxA, Acyl-[acyl carrier protein]--UDP-N-acetylglucosamine O-acyltransferase (COG1043; EC 2.3.1.129): PCC8801_RS08100 (WP_012594989.1, 276 aa)
  a (3R)-hydroxyacyl-[ACP] + UDP-N-acetyl-alpha-D-glucosamine = a UDP-3-O-[(3R)-3-hydroxyacyl]-N-acetyl-alpha-D-glucosamine + holo-[ACP]
- LpxC, UDP-3-O-acyl-N-acetylglucosamine deacetylase (COG0774; EC 3.5.1.108): PCC8801_RS01745 (WP_012593728.1, 271 aa)
  a UDP-3-O-[(3R)-3-hydroxyacyl]-N-acetyl-alpha-D-glucosamine + H2O = a UDP-3-O-[(3R)-3-hydroxyacyl]-alpha-D-glucosamine + acetate
- LpxD, UDP-3-O-[3-hydroxymyristoyl] glucosamine N-acyltransferase (COG1044; EC 2.3.1.191): PCC8801_RS07370 (WP_012594844.1, 348 aa)
  a UDP-3-O-[(3R)-3-hydroxyacyl]-alpha-D-glucosamine + a (3R)-hydroxyacyl-[ACP] = a UDP-2-N,3-O-bis[(3R)-3-hydroxyacyl]-alpha-D-glucosamine + holo-[ACP] + H(+)
- LpxB, Lipid A disaccharide synthetase (COG0763; EC 2.4.1.182): PCC8801_RS08095 (WP_012594988.1, 386 aa), PCC8801_RS16490 (WP_012596613.1, 423 aa)
  a lipid X + a UDP-2-N,3-O-bis[(3R)-3-hydroxyacyl]-alpha-D-glucosamine = a lipid A disaccharide + UDP + H(+)
Not found in this genome: LpxK (COG1663), KdsA (COG2877), KdsB (COG1212), KdtA (COG1519), LpxP (COG1560)
